Teichoic acid biosynthesis in Clostridium amylolyticum

Class: Cell wall biogenesis. Proteins placed by automatic annotation (unreviewed entries).

Member: N-acetylglucosaminyldiphosphoundecaprenol N-acetyl-beta-D-mannosaminyltransferase (EC 2.4.1.187). Genes: SAMN05444401_3414 (A0A1M6KM61)
  UDP-N-acetyl-alpha-D-mannosamine + N-acetyl-alpha-D-glucosaminyl-di-trans,octa-cis-undecaprenyl diphosphate = N-acetyl-beta-D-mannosaminyl-(1->4)-N-acetyl-alpha-D-glucosaminyl di-trans,octa-cis-undecaprenyl diphosphate + UDP + H(+) [RHEA:16053]
